Organism: Gluconobacter kanchanaburiensis NBRC 103587. Proteins placed by automatic annotation (unreviewed entries).

Sub-pathway: L-serine from 3-phospho-D-glycerate
Step 1 of 3: phosphoglycerate dehydrogenase (EC 1.1.1.95); 2-oxoglutarate reductase (EC 1.1.1.399). Genes: GKA01_12130 (A0A511B6F5)
  (2R)-3-phosphoglycerate + NAD(+) = 3-phosphooxypyruvate + NADH + H(+) [RHEA:12641]
  (R)-2-hydroxyglutarate + NAD(+) = 2-oxoglutarate + NADH + H(+) [RHEA:49612]
Step 2 of 3: phosphoserine transaminase (EC 2.6.1.52). Genes: GKA01_23680 (A0A511BBI8)
  O-phospho-L-serine + 2-oxoglutarate = 3-phosphooxypyruvate + L-glutamate [RHEA:14329]
Step 3 of 3: phosphoserine phosphatase (EC 3.1.3.3). Genes: GKA01_06930 (A0A511B4Y8)
  O-phospho-L-serine + H2O = L-serine + phosphate [RHEA:21208]
  O-phospho-D-serine + H2O = D-serine + phosphate [RHEA:24873]

Pathway: L-serine biosynthesis (amino-acid biosynthesis) in Gluconobacter kanchanaburiensis NBRC 103587.
